Lipoprotein biosynthesis (signal peptide cleavage) in Vibrio mimicus

Class: Protein modification. Proteins placed by automatic annotation (unreviewed entries).

Other members. Genes: lspA (AL544_016700, A0A2J9V1A3)
